# Bacterial secretion system - Sanguibacter keddieii
KEGG pathway ske03070
Organism: Sanguibacter keddieii (Prokaryotes > Bacteria > Actinomycetota > Sanguibacter)
Derived from the reference map by orthology, which does not show that the pathway is active here.
Class: Environmental Information Processing > Membrane transport

Gram-negative bacteria secrete a wide range of proteins whose functions include biogenesis of organelles, such as pilli and flagella, nutrient acquisition, virulence, and efflux of drugs and other toxins. Six distinct secretion systems have been shown to mediate protein export through the inner and outer membranes of Gram-negative bacteria. These pathways are highly conserved throughout the Gram-negative bacterial species. In Gram-positive bacteria, secreted proteins are commonly translocated across the single membrane by the Sec pathway or the two-arginine (Tat) pathway.

Genes:
Sked_17550: protein-export membrane protein SecD [K03072]
Sked_17560: protein translocase subunit secF [K03074]
Sked_29890: preprotein translocase, SecE subunit [K03073]
Sked_20000: protein translocase subunit secG [K03075]
Sked_29540: protein translocase subunit secY/sec61 alpha [K03076]
Sked_17540: preprotein translocase, YajC subunit [K03210]
Sked_38030: preprotein translocase subunit YidC [K03217]
Sked_09420: protein translocase subunit secA [K03070; EC 7.4.2.8]
Sked_23810: signal recognition particle-docking protein FtsY [K03110]
Sked_23770: signal recognition particle subunit FFH/SRP54 (srp54) [K03106; EC 3.6.5.4]
Sked_18530: twin arginine-targeting protein translocase, TatA/E family [K03116]
Sked_25870: hypothetical protein [K03117]
Sked_18520: twin arginine targeting protein translocase subunit TatC [K03118]

Compounds on the reference map, across all species:
ATP
